Pathway: Other glycan degradation - Xanthomonas hortorum pv. gardneri
KEGG pathway xga00511
Organism: Xanthomonas hortorum pv. gardneri (Prokaryotes > Bacteria > other Gammaproteobacteria > Xanthomonas)
The steps and any description are KEGG's general ones. This genome's genes are matched to them by orthology.
Class: Metabolism > Glycan biosynthesis and metabolism

Genes
* BI317_19940: beta-galactosidase [K01190; EC 3.2.1.23]
* BI317_01500: beta-galactosidase [K01190; EC 3.2.1.23]
* BI317_07650: beta-galactosidase [K01190; EC 3.2.1.23]
* BI317_17310: beta-mannosidase [K01192; EC 3.2.1.25]
* BI317_17295: alpha-L-fucosidase [K01206; EC 3.2.1.51]
* BI317_07605: alpha-L-fucosidase [K01206; EC 3.2.1.51]
* BI317_14210: alpha/beta hydrolase [K15923; EC 3.2.1.51]
* BI317_17460: N(4)-(beta-N-acetylglucosaminyl)-L-asparaginase [K01444; EC 3.5.1.26]
* BI317_06865: glycosyl hydrolase [K01201; EC 3.2.1.45]
